Pathway: Renin-angiotensin system - Gracilinanus agilis (agile gracile opossum)
KEGG pathway gas04614
Organism: Gracilinanus agilis (agile gracile opossum) (Eukaryotes > Animals > Mammals > Didelphimorphia)
The steps and any description are KEGG's general ones. This genome's genes are matched to them by orthology.
Class: Organismal Systems > Endocrine system

The renin-angiotensin system (RAS) is a peptidergic system with endocrine characteristics regarding to the regulation of the blood pressure and hydro-electrolytic balance. In the classical RAS, the enzyme renin cleaves its substrate angiotensinogen (Agt) forming the decapeptide angiotensin I that is in turn cleaved by angiotensin-converting enzyme (ACE) to produce the angiotensin II (Ang II), a key player of this system. Ang II activates its AT1 receptor (AT1R), the principal receptor that mediates the majority of the known actions of Ang II in the kidney, including vasoconstriction, renal sodium (Na+) reabsorption, and aldosterone secretion, increasing blood pressure and contributing to the development of hypertension. In addition to (ACE)/Ang II/AT1R and AT2R axis, other signaling pathways in the RAS, such as ACE2/angiotensin-(1-7)/Mas and Ang IV/IRAP, and other active peptide of the RAS, with physiological relevance as Ang III, Ang A and alamandine, are now widely recognized.

Interactions and regulation (reference wiring, genes placed by orthology)
- Key: -> activation, -| inhibition, => induced expression, =| repressed expression, --- binding, -+- dissociation, ..> indirect effect, -/- lost interaction, ... state change.
- Angiotensin (1-7) -> 123247759 [MAS1]/123252831 [MAS1]
- Alamandine -> MRGPRD/123255372 [MRGPRD]
- 123243981 [REN] group (123243981 [REN], 123244828 [REN], 123245961 [REN], 123245962 [REN], 123247900 [REN], 123247901 [REN]) -> ATP6AP2
- Angiotensin II -> AGTR2; AGTR1/123254602 [AGTR1]
- Angiotensin A -> AGTR2; AGTR1/123254602 [AGTR1]
- Angiotensin IV -> LNPEP
- Angiotensin III -> AGTR2; AGTR1/123254602 [AGTR1]

Genes
- NLN (123231459): neurolysin, mitochondrial [K01393; EC 3.4.24.16]
- 123234560: lysosomal protective protein-like [K13289; EC 3.4.16.5]
- CMA1 (123236004): chymase [K01329; EC 3.4.21.39]
- LNPEP (123236302): leucyl-cystinyl aminopeptidase [K01257; EC 3.4.11.3]
- CTSA (123237282): lysosomal protective protein isoform X1 [K13289; EC 3.4.16.5]
- ANPEP (123238098): aminopeptidase N [K11140; EC 3.4.11.2]
- AGTR1 (123240202): type-1 angiotensin II receptor [K04166]
- PRCP (123240528): lysosomal Pro-X carboxypeptidase [K01285; EC 3.4.16.2]
- ATP6AP2 (123241622): renin receptor [K19514]
- ACE2 (123241705): angiotensin-converting enzyme 2 [K09708; EC 3.4.17.23]
- CPA3 (123241971): mast cell carboxypeptidase A [K08780; EC 3.4.17.1]
- MME (123242813): LOW QUALITY PROTEIN: neprilysin [K01389; EC 3.4.24.11]
- 123243981: renin-like isoform X1 [K01380; EC 3.4.23.15]
- 123244828: renin-like [K01380; EC 3.4.23.15]
- AGT (123244984): LOW QUALITY PROTEIN: angiotensinogen [K09821]
- 123245961: renin-like [K01380; EC 3.4.23.15]
- 123245962: renin-like [K01380; EC 3.4.23.15]
- 123246196: angiotensin-converting enzyme-like [K01283; EC 3.4.15.1]
- PREP (123247663): prolyl endopeptidase [K01322; EC 3.4.21.26]
- 123247759: proto-oncogene Mas [K04303]
- 123247900: renin-like [K01380; EC 3.4.23.15]
- 123247901: renin-like [K01380; EC 3.4.23.15]
- 123247930: angiotensin-converting enzyme-like [K01283; EC 3.4.15.1]
- ENPEP (123252257): glutamyl aminopeptidase [K11141; EC 3.4.11.7]
- MRGPRD (123252821): mas-related G-protein coupled receptor member D [K08392]
- 123252831: proto-oncogene Mas [K04303]
- 123253808: LOW QUALITY PROTEIN: prolyl endopeptidase-like [K01322; EC 3.4.21.26]
- AGTR2 (123253827): type-2 angiotensin II receptor [K04167]
- 123254602: angiotensin II receptor type 1 [K04166]
- 123255372: Mas-related G protein-coupled receptor member D [K08392]
- THOP1 (123256779): thimet oligopeptidase [K01392; EC 3.4.24.15]

Compounds on the reference map, across all species
Angiotensin I; Angiotensin II; Angiotensin III; Angiotensin IV; Angiotensin (1-7); Angiotensin (1-9); Angiotensin (1-5); Angiotensin A; Alamandine; Angiotensin (5-8); Angiotensin (5-7)

Related pathways
- Vascular smooth muscle contraction; Complement and coagulation cascades; Renin secretion; Aldosterone synthesis and secretion
